One subsystem of AGORA2 Lactobacillus helveticus H10, a genome-scale metabolic model of Lactobacillus helveticus H10, version 2.01: 161 reactions and 122 genes.
Reactions are grouped by the subsystem they have in other AGORA2 strains.

reaction | equation | compartment | EC | gene rule | PMID
Demand for ATP, Cytosolic | ATP + H2O -> ADP + H+ + phosphate | cytoplasm | - | - | -
DNA replication | -> DNA replication | cytoplasm | - | LBHH_RS08405 and LBHH_RS01895 and LBHH_RS00010 and LBHH_RS06160 and unknown gene and (LBHH_RS00030 or WP_041809273.1) and unknown gene and LBHH_RS04980 and (LBHH_RS06060 or WP_014563693.1) and (LBHH_RS00040 or WP_014562762.1) and LBHH_RS01865 and LBHH_RS04975 and LBHH_RS00005 and LBHH_RS06755 and LBHH_RS03105 and LBHH_RS04150 and (LBHH_RS06165 or WP_014563709.1) and (WP_023060643.1 or LBHH_RS04675) and LBHH_RS04260 and (LBHH_RS00025 or WP_023061676.1) and (LBHH_RS06195 or LBHH_RS08880) and LBHH_RS06125 and LBHH_RS08400 | -
Protein biosynthesis | -> Protein biosynthesis | cytoplasm | - | (LBHH_RS04155 or WP_041809457.1) and LBHH_RS00045 and LBHH_RS03260 and LBHH_RS00090 and (LBHH_RS07375 or LBHH_RS01550) and LBHH_RS01505 and unknown gene and LBHH_RS01495 and LBHH_RS01535 and LBHH_RS01600 and LBHH_RS01400 and LBHH_RS01565 and LBHH_RS04080 and LBHH_RS01560 and LBHH_RS01620 and LBHH_RS03255 and LBHH_RS04375 and LBHH_RS06980 and LBHH_RS01520 and LBHH_RS01485 and LBHH_RS06285 and LBHH_RS03145 and LBHH_RS01080 and LBHH_RS01100 and LBHH_RS02700 and LBHH_RS01845 and LBHH_RS06745 and LBHH_RS06870 and LBHH_RS04635 and LBHH_RS01605 and LBHH_RS01500 and LBHH_RS01745 and LBHH_RS01645 and LBHH_RS01530 and LBHH_RS01510 and LBHH_RS01555 and LBHH_RS01840 and LBHH_RS08390 and LBHH_RS01490 and LBHH_RS01020 and LBHH_RS02470 and LBHH_RS04670 and LBHH_RS08385 and LBHH_RS01525 and LBHH_RS06290 and LBHH_RS01540 and LBHH_RS01545 and LBHH_RS03110 and LBHH_RS04315 and LBHH_RS01800 and LBHH_RS03300 and LBHH_RS01650 and LBHH_RS01750 and (LBHH_RS01380 or WP_014562984.1) and LBHH_RS01610 and LBHH_RS10795 and LBHH_RS00035 and LBHH_RS07125 and LBHH_RS04665 and LBHH_RS01480 and LBHH_RS01575 and LBHH_RS01315 and LBHH_RS04805 and LBHH_RS02100 and LBHH_RS01570 and LBHH_RS08380 and LBHH_RS06750 and LBHH_RS01515 and LBHH_RS04300 and LBHH_RS04075 and LBHH_RS01580 and LBHH_RS01460 and LBHH_RS06210 and LBHH_RS08785 and LBHH_RS04195 and LBHH_RS03150 and LBHH_RS01465 | -
RNA transcription | -> RNA transcription | cytoplasm | - | LBHH_RS00525 and LBHH_RS04425 and unknown genes and LBHH_RS04310 and LBHH_RS01440 and LBHH_RS00530 and (rnpA or LBHH_RS10790) and (LBHH_RS04680 or WP_014563471.1) and LBHH_RS06110 and (LBHH_RS04255 or rnc) and LBHH_RS01615 and (LBHH_RS01435 or LBHH_RS10840) | -
Boundary reactions, cytoplasm, leaves the system: 4-Hydroxy-benzyl alcohol; 5-deoxyribose; 5-Methylthio-D-ribose; glycolaldehyde; Hydroquinone; Sodium; KDO(2)-lipid IV(A) with laurate; teichuronic acid (GlcA + GalNac, 45 repeating unit).
Boundary reactions, cytoplasm, both ways: 4,5-dihydroxy-2,3-pentanedione; Produced biomass; Peptidoglycan polymer (n-1 subunits).
Boundary reactions, extracellular, both ways: 4-Aminobenzoate; 4-Amino-5-hydroxymethyl-2-methylpyrimidine; 5-Methyltetrahydrofolate; 7-Aminoclonazepam; chenodeoxycholate; Acetate; Acetaldehyde; N-acetyl-D-glucosamine; Adenine; Adenosylcobalamin; D-alanine; L-alanine; L-alanyl-L-aspartate; L-alanyl-L-glutamine; L-alanyl-L-glutamate; L-alanylglycine; L-alanyl-L-histidine; L-alanyl-L-leucine; L-alanyl-L-threonine; 7-Amino Nitrozepam; L-arabinose; Arbutin; L-arginine; Arsenobetaine; L-asparagine; arsenite; arsenate; L-aspartate; Biotin; calcium(2+); Cadmium; cellobiose; L-cysteinylglycine; Chloramphenicol; Cholate; Citrate; Chloride; Carbon dioxide; Co2+; crotonobetaine; Cu2+; L-cysteine; Clonazepam; deoxycholic acid; Dextrin; glycochenodeoxycholate; Ethanol; Fe3+; Folate; D-Fructose; Fumarate; D-Galactose; galactitol; D-Glucosamine; gamma-butyrobetaine; glycocholate; D-glucose; L-glutamine; L-glutamate; Glycine; Glycyl-L-asparagine; Glycyl-L-aspartate; glycine betaine; Glycerol; Glycerol 3-phosphate; Gly-Cys; Glycyl-L-glutamine; Glycyl-L-glutamate; Glycylleucine; Glycyl-L-methionine; Glycylphenylalanine; Glycylproline; Glycyl-L-tyrosine; proton; Water; Hydrogen sulfide; Hg2+; L-histidine; Hypoxanthine; L-isoleucine; potassium; D-lactate; L-lactate; Lactulose; Lactose; L-leucine; L-lysine; Maltose; Maltohexaose; maltotriose; D-Mannose; mannotriose (beta-1,4); D-Methionine; L-methionine; L-methionyl-L-alanine; L-methionine-R-sulfoxide; L-Methionine Sulfoxide; magnesium; Mn2+; D-Mannitol; Menaquinone 7; Sodium; Nicotinate; Nicotinamide; Nitrosochloramphenicol; Ammonium; Nitrazepam, Benzalin, Neozepam; O2; Ornithine; Lead; L-phenylalanine; Protoheme; hydrogenphosphate; (R)-Pantothenate; L-proline; Putrescine; Pyridoxamine; Pyridoxal; Pyridoxine; Ubiquinone-8; Riboflavin; Salicin; D-glucitol; D-serine; L-serine; sulfate; Spermidine; Stachyose; Succinate; Sucrose; D-tagatose; Taurine; taurocholate; taurochenodeoxycholate; Taurodeoxycholic acid; 5,6,7,8-Tetrahydrofolate; Thiamin; L-threonine; Trehalose; L-tryptophan; L-tyrosine; uracil; Urea; L-valine; Xanthine; Zinc.

Genes: LBHH_RS08405, LBHH_RS01895, LBHH_RS00010, LBHH_RS06160, LBHH_RS00030, WP_041809273.1, LBHH_RS04980, LBHH_RS06060, WP_014563693.1, LBHH_RS00040, WP_014562762.1, LBHH_RS01865, LBHH_RS04975, LBHH_RS00005, LBHH_RS06755, LBHH_RS03105, LBHH_RS04150, LBHH_RS06165, WP_014563709.1, WP_023060643.1, LBHH_RS04675, LBHH_RS04260, LBHH_RS00025, WP_023061676.1, LBHH_RS06195, LBHH_RS08880, LBHH_RS06125, LBHH_RS08400, LBHH_RS04155, WP_041809457.1, LBHH_RS00045, LBHH_RS03260, LBHH_RS00090, LBHH_RS07375, LBHH_RS01550, LBHH_RS01505, LBHH_RS01495, LBHH_RS01535, LBHH_RS01600, LBHH_RS01400, LBHH_RS01565, LBHH_RS04080, LBHH_RS01560, LBHH_RS01620, LBHH_RS03255, LBHH_RS04375, LBHH_RS06980, LBHH_RS01520, LBHH_RS01485, LBHH_RS06285, LBHH_RS03145, LBHH_RS01080, LBHH_RS01100, LBHH_RS02700, LBHH_RS01845, LBHH_RS06745, LBHH_RS06870, LBHH_RS04635, LBHH_RS01605, LBHH_RS01500, LBHH_RS01745, LBHH_RS01645, LBHH_RS01530, LBHH_RS01510, LBHH_RS01555, LBHH_RS01840, LBHH_RS08390, LBHH_RS01490, LBHH_RS01020, LBHH_RS02470, LBHH_RS04670, LBHH_RS08385, LBHH_RS01525, LBHH_RS06290, LBHH_RS01540, LBHH_RS01545, LBHH_RS03110, LBHH_RS04315, LBHH_RS01800, LBHH_RS03300, LBHH_RS01650, LBHH_RS01750, LBHH_RS01380, WP_014562984.1, LBHH_RS01610, LBHH_RS10795, LBHH_RS00035, LBHH_RS07125, LBHH_RS04665, LBHH_RS01480, LBHH_RS01575, LBHH_RS01315, LBHH_RS04805, LBHH_RS02100, LBHH_RS01570, LBHH_RS08380, LBHH_RS06750, LBHH_RS01515, LBHH_RS04300, LBHH_RS04075, LBHH_RS01580, LBHH_RS01460, LBHH_RS06210, LBHH_RS08785, LBHH_RS04195, LBHH_RS03150, LBHH_RS01465, LBHH_RS00525, LBHH_RS04425, LBHH_RS04310, LBHH_RS01440, LBHH_RS00530, rnpA, LBHH_RS10790, LBHH_RS04680, WP_014563471.1, LBHH_RS06110, LBHH_RS04255, rnc, LBHH_RS01615, LBHH_RS01435, LBHH_RS10840

Subsystem: Exchange/demand reaction